L-homocysteine biosynthesis in Natronorubrum halalkaliphilum

Class: Amino-acid biosynthesis. Proteins placed by automatic annotation (unreviewed entries).

Sub-pathway: L-homocysteine from S-adenosyl-L-homocysteine
Step 1 of 1: adenosylhomocysteinase (EC 3.13.2.1). Genes: ahcY (GS429_12925, A0A6B0VNY5)
  S-adenosyl-L-homocysteine + H2O = L-homocysteine + adenosine [RHEA:21708]
